Pentose phosphate pathway in Raineyella fluvialis

Class: Carbohydrate degradation. Proteins placed by automatic annotation (unreviewed entries).

Sub-pathway: D-ribose 5-phosphate from D-ribulose 5-phosphate (non-oxidative stage)
Step 1 of 1: ribose-5-phosphate isomerase (EC 5.3.1.6). Genes: rpiA (Rai3103_05800, A0A5Q2FC10)
  aldehydo-D-ribose 5-phosphate = D-ribulose 5-phosphate [RHEA:14657]

Sub-pathway: D-glyceraldehyde 3-phosphate and beta-D-fructose 6-phosphate from D-ribose 5-phosphate and D-xylulose 5-phosphate (non-oxidative stage)
Step 2 of 3: transaldolase (EC 2.2.1.2). Genes: tal (Rai3103_11975, A0A5Q2FGM3)
  D-sedoheptulose 7-phosphate + D-glyceraldehyde 3-phosphate = D-erythrose 4-phosphate + beta-D-fructose 6-phosphate [RHEA:17053]

Sub-pathway: D-ribulose 5-phosphate from D-glucose 6-phosphate (oxidative stage)
Step 1 of 3: glucose-6-phosphate dehydrogenase (NADP(+)) (EC 1.1.1.49); glucose-6-phosphate dehydrogenase [NAD(P)(+)] (EC 1.1.1.363). Genes: zwf (Rai3103_11970, A0A5Q2FBK8)
  D-glucose 6-phosphate + NADP(+) = 6-phospho-D-glucono-1,5-lactone + NADPH + H(+) [RHEA:15841]
Step 3 of 3: phosphogluconate dehydrogenase (NADP(+)-dependent, decarboxylating) (EC 1.1.1.44). Genes: gndA (Rai3103_12905, A0A5Q2FFW1)
  6-phospho-D-gluconate + NADP(+) = D-ribulose 5-phosphate + CO2 + NADPH [RHEA:10116]
